MapMan bin: Amino acid metabolism > biosynthesis > glutamate family > histidine > bifunctional phosphoribosyl-ATP diphosphatase and phosphoribosyl-AMP cyclohydrolase
Species: Carpinus fangiana
Database: MapMan bin assignment (PLAZA 5.0)
Identifier: 4.1.1.2.3
Parent bin: Amino acid metabolism > biosynthesis > glutamate family > histidine

Genes assigned to this bin (2):
- Cfa007152
- Cfa023091
